Organism: Haliaeetus albicilla. Proteins placed by automatic annotation (unreviewed entries).

Member: alpha-1,3-mannosyl-glycoprotein 2-beta-N-acetylglucosaminyltransferase (EC 2.4.1.101). Genes: Mgat1 (HALALB_R15593, A0A7K7NXD9)
  N(4)-(alpha-D-Man-(1->3)-[alpha-D-Man-(1->3)-[alpha-D-Man-(1->6)]-alpha-D-Man-(1->6)]-beta-D-Man-(1->4)-beta-D-GlcNAc-(1->4)-beta-D-GlcNAc)-L-asparaginyl-[protein] (N-glucan mannose isomer 5A1,2) + UDP-N-acetyl-alpha-D-glucosamine = N(4)-{beta-D-GlcNAc-(1->2)-alpha-D-Man-(1->3)-[alpha-D-Man-(1->3)-[alpha-D-Man-(1->6)]-alpha-D-Man-(1->6)]-beta-D-Man-(1->4)-beta-D-GlcNAc-(1->4)-beta-D-GlcNAc}-L-asparaginyl-[protein] + UDP + H(+) [RHEA:11456]
Member: alpha-1,6-mannosyl-glycoprotein 2-beta-N-acetylglucosaminyltransferase (EC 2.4.1.143). Genes: Mgat2 (HALALB_R15725, A0A7K7NHT4)
  an N(4)-{beta-D-GlcNAc-(1->2)-alpha-D-Man-(1->3)-[alpha-D-Man-(1->6)]-beta-D-Man-(1->4)-beta-D-GlcNAc-(1->4)-beta-D-GlcNAc}-L-asparaginyl-[protein] + UDP-N-acetyl-alpha-D-glucosamine = N(4)-{beta-D-GlcNAc-(1->2)-alpha-D-Man-(1->3)-[beta-D-GlcNAc-(1->2)-alpha-D-Man-(1->6)]-beta-D-Man-(1->4)-beta-D-GlcNAc-(1->4)-beta-D-GlcNAc}-L-asparaginyl-[protein] + UDP + H(+) [RHEA:12941]
Member: glycoprotein 6-alpha-L-fucosyltransferase (EC 2.4.1.68). Genes: Fut8 (HALALB_R14389, A0A091PTH6)
  N(4)-{beta-D-GlcNAc-(1->2)-alpha-D-Man-(1->3)-[beta-D-GlcNAc-(1->2)-alpha-D-Man-(1->6)]-beta-D-Man-(1->4)-beta-D-GlcNAc-(1->4)-beta-D-GlcNAc}-L-asparaginyl-[protein] + GDP-beta-L-fucose = an N(4)-{beta-D-GlcNAc-(1->2)-alpha-D-Man-(1->3)-[beta-D-GlcNAc-(1->2)-alpha-D-Man-(1->6)]-beta-D-Man-(1->4)-beta-D-GlcNAc-(1->4)-[alpha-L-Fuc-(1->6)]-beta-D-GlcNAc}-L-asparaginyl-[protein] + GDP + H(+) [RHEA:12985]
Member: UDP-N-acetylglucosamine--dolichyl-phosphate N-acetylglucosaminephosphotransferase (EC 2.7.8.15). Genes: Dpagt1 (HALALB_R09673, A0A7K7N2T6)
  a di-trans,poly-cis-dolichyl phosphate + UDP-N-acetyl-alpha-D-glucosamine = an N-acetyl-alpha-D-glucosaminyl-diphospho-di-trans,poly-cis-dolichol + UMP [RHEA:13289]
Member: dolichyldiphosphatase (EC 3.6.1.43). Genes: Dolpp1 (HALALB_R14763, A0A7K7N9T4)
  a di-trans,poly-cis-dolichyl diphosphate + H2O = a di-trans,poly-cis-dolichyl phosphate + phosphate + H(+) [RHEA:14385]
Member: xylosylprotein 4-beta-galactosyltransferase (EC 2.4.1.133). Genes: B4galt7 (HALALB_R08094, A0A7K7N7M8)
  3-O-(beta-D-xylosyl)-L-seryl-[protein] + UDP-alpha-D-galactose = 3-O-(beta-D-galactosyl-(1->4)-beta-D-xylosyl)-L-seryl-[protein] + UDP + H(+) [RHEA:15297]
Member: N-acetylgalactosaminide beta-1,3-galactosyltransferase (EC 2.4.1.122). Genes: C1galt1 (HALALB_R02462, A0A091NVJ2)
  an N-acetyl-alpha-D-galactosaminyl derivative + UDP-alpha-D-galactose = a beta-D-galactosyl-(1->3)-N-acetyl-alpha-D-galactosaminyl derivative + UDP + H(+) [RHEA:15621]
Member: glucuronosyl-N-acetylglucosaminyl-proteoglycan 4-alpha-N-acetylglucosaminyltransferase (EC 2.4.1.224). Genes: Ext1c (HALALB_R03549, A0A7K7N9M2)
  3-O-{[(1->4)-beta-D-GlcA-(1->4)-alpha-D-GlcNAc](n)-(1->4)-beta-D-GlcA-(1->3)-beta-D-Gal-(1->3)-beta-D-Gal-(1->4)-beta-D-Xyl}-L-seryl-[protein] + UDP-N-acetyl-alpha-D-glucosamine = 3-O-{alpha-D-GlcNAc-[(1->4)-beta-D-GlcA-(1->4)-alpha-D-GlcNAc](n)-(1->4)-beta-D-GlcA-(1->3)-beta-D-Gal-(1->3)-beta-D-Gal-(1->4)-beta-D-Xyl}-L-seryl-[protein] + UDP + H(+) [RHEA:16213]
Member: alpha-1,6-mannosyl-glycoprotein 6-beta-N-acetylglucosaminyltransferase (EC 2.4.1.155). Genes: Mgat5b (HALALB_R14228, A0A7K7MUK3), Mgat5 (HALALB_R13015, A0A7K7N1V3)
  N(4)-{beta-D-GlcNAc-(1->2)-[beta-D-GlcNAc-(1->4)]-alpha-D-Man-(1->3)-[beta-D-GlcNAc-(1->2)-alpha-D-Man-(1->6)]-beta-D-Man-(1->4)-beta-D-GlcNAc-(1->4)-beta-D-GlcNAc}-L-asparaginyl-[protein] + UDP-N-acetyl-alpha-D-glucosamine = N(4)-{beta-D-GlcNAc-(1->2)-[beta-D-GlcNAc-(1->4)]-alpha-D-Man-(1->3)-[beta-D-GlcNAc-(1->2)-[beta-D-GlcNAc-(1->6)]-alpha-D-Man-(1->6)]-beta-D-Man-(1->4)-beta-D-GlcNAc-(1->4)-beta-D-GlcNAc}-L-asparaginyl-[protein] + UDP + H(+) [RHEA:16921]
Member: N-acetyllactosamine synthase (EC 2.4.1.90). Genes: B4galt4 (HALALB_R00246, A0A091PQH5), B4galt2 (HALALB_R07123, A0A7K7NLZ0), B4galt1 (HALALB_R10405, A0A7K7NMW2)
  N-acetyl-D-glucosamine + UDP-alpha-D-galactose = beta-D-galactosyl-(1->4)-N-acetyl-D-glucosamine + UDP + H(+) [RHEA:17745]
Member: dolichyl-phosphate beta-D-mannosyltransferase (EC 2.4.1.83). Genes: Dpm1 (HALALB_R02020, A0A7K7MYL1)
  a di-trans,poly-cis-dolichyl phosphate + GDP-alpha-D-mannose = a di-trans,poly-cis-dolichyl beta-D-mannosyl phosphate + GDP [RHEA:21184]
Member: dolichyl-diphosphooligosaccharide--protein glycotransferase (EC 2.4.99.18). Genes: Stt3a (HALALB_R03331, A0A7K7N741), Stt3b (HALALB_R08544, A0A7K7NCM5)
  a di-trans,poly-cis-dolichyl diphosphooligosaccharide + L-asparaginyl-[protein] = N(4)-(oligosaccharide-(1->4)-N-acetyl-beta-D-glucosaminyl-(1->4)-N-acetyl-beta-D-glucosaminyl)-L-asparaginyl-[protein] + a di-trans,poly-cis-dolichyl diphosphate + H(+) [RHEA:22980]
Member: galactosylgalactosylxylosylprotein 3-beta-glucuronosyltransferase (EC 2.4.1.135). Genes: B3gat1_0 (HALALB_R07723, A0A091PMV8), B3gat1_1 (HALALB_R03299, A0A7K7N4B8), B3gat2 (HALALB_R14022, A0A7K7NV66)
  3-O-(beta-D-galactosyl-(1->3)-beta-D-galactosyl-(1->4)-beta-D-xylosyl)-L-seryl-[protein] + UDP-alpha-D-glucuronate = 3-O-(beta-D-GlcA-(1->3)-beta-D-Gal-(1->3)-beta-D-Gal-(1->4)-beta-D-Xyl)-L-seryl-[protein] + UDP + H(+) [RHEA:24168]
Member: GDP-Man:Man2GlcNAc2-PP-dolichol alpha-1,6-mannosyltransferase (EC 2.4.1.257); GDP-Man:Man1GlcNAc2-PP-dolichol alpha-1,3-mannosyltransferase (EC 2.4.1.132). Genes: Alg2 (HALALB_R11878, A0A7K7N113)
  an alpha-D-Man-(1->3)-beta-D-Man-(1->4)-beta-D-GlcNAc-(1->4)-alpha-D-GlcNAc-diphospho-di-trans,poly-cis-dolichol + GDP-alpha-D-mannose = an alpha-D-Man-(1->3)-[alpha-D-Man-(1->6)]-beta-D-Man-(1->4)-beta-D-GlcNAc-(1->4)-alpha-D-GlcNAc-diphospho-di-trans,poly-cis-dolichol + GDP + H(+) [RHEA:29519]
  a beta-D-Man-(1->4)-beta-D-GlcNAc-(1->4)-alpha-D-GlcNAc-diphospho-di-trans,poly-cis-dolichol + GDP-alpha-D-mannose = an alpha-D-Man-(1->3)-beta-D-Man-(1->4)-beta-D-GlcNAc-(1->4)-alpha-D-GlcNAc-diphospho-di-trans,poly-cis-dolichol + GDP + H(+) [RHEA:29515]
  a beta-D-Man-(1->4)-beta-D-GlcNAc-(1->4)-alpha-D-GlcNAc-diphospho-di-trans,poly-cis-dolichol + GDP-alpha-D-mannose = an alpha-D-Man-(1->6)-beta-D-Man-(1->4)-beta-D-GlcNAc-(1->4)-alpha-D-GlcNAc-diphospho-di-trans,poly-cis-dolichol + GDP + H(+) [RHEA:79023]
  an alpha-D-Man-(1->6)-beta-D-Man-(1->4)-beta-D-GlcNAc-(1->4)-alpha-D-GlcNAc-diphospho-di-trans,poly-cis-dolichol + GDP-alpha-D-mannose = an alpha-D-Man-(1->3)-[alpha-D-Man-(1->6)]-beta-D-Man-(1->4)-beta-D-GlcNAc-(1->4)-alpha-D-GlcNAc-diphospho-di-trans,poly-cis-dolichol + GDP + H(+) [RHEA:79027]
Member: GDP-Man:Man3GlcNAc2-PP-dolichol alpha-1,2-mannosyltransferase (EC 2.4.1.131). Genes: Alg11 (HALALB_R08368, A0A7K7NGL9)
  an alpha-D-Man-(1->3)-[alpha-D-Man-(1->6)]-beta-D-Man-(1->4)-beta-D-GlcNAc-(1->4)-alpha-D-GlcNAc-diphospho-di-trans,poly-cis-dolichol + 2 GDP-alpha-D-mannose = an alpha-D-Man-(1->2)-alpha-D-Man-(1->2)-alpha-D-Man-(1->3)-[alpha-D-Man-(1->6)]-beta-D-Man-(1->4)-beta-D-GlcNAc-(1->4)-alpha-D-GlcNAc-diphospho-di-trans,poly-cis-dolichol + 2 GDP + 2 H(+) [RHEA:29523]
Member: dolichyl-P-Man:Man5GlcNAc2-PP-dolichol alpha-1,3-mannosyltransferase (EC 2.4.1.258). Genes: Alg3 (HALALB_R08434, A0A7K7NVQ7)
  an alpha-D-Man-(1->2)-alpha-D-Man-(1->2)-alpha-D-Man-(1->3)-[alpha-D-Man-(1->6)]-beta-D-Man-(1->4)-beta-D-GlcNAc-(1->4)-alpha-D-GlcNAc-diphospho-di-trans,poly-cis-dolichol + a di-trans,poly-cis-dolichyl beta-D-mannosyl phosphate = an alpha-D-Man-(1->2)-alpha-D-Man-(1->2)-alpha-D-Man-(1->3)-[alpha-D-Man-(1->3)-alpha-D-Man-(1->6)]-beta-D-Man-(1->4)-beta-D-GlcNAc-(1->4)-alpha-D-GlcNAc-diphospho-di-trans,poly-cis-dolichol + a di-trans,poly-cis-dolichyl phosphate + H(+) [RHEA:29527]
Member: dolichyl-P-Man:Man7GlcNAc2-PP-dolichol alpha-1,6-mannosyltransferase (EC 2.4.1.260). Genes: Alg12 (HALALB_R08044, A0A7K7MVZ5)
  an alpha-D-Man-(1->2)-alpha-D-Man-(1->2)-alpha-D-Man-(1->3)-[alpha-D-Man-(1->2)-alpha-D-Man-(1->3)-alpha-D-Man-(1->6)]-beta-D-Man-(1->4)-beta-D-GlcNAc-(1->4)-alpha-D-GlcNAc-diphospho-di-trans,poly-cis-dolichol + a di-trans,poly-cis-dolichyl beta-D-mannosyl phosphate = an alpha-D-Man-(1->2)-alpha-D-Man-(1->2)-alpha-D-Man-(1->3)-[alpha-D-Man-(1->2)-alpha-D-Man-(1->3)-[alpha-D-Man-(1->6)]-alpha-D-Man-(1->6)]-beta-D-Man-(1->4)-beta-D-GlcNAc-(1->4)-alpha-D-GlcNAc-diphospho-di-trans,poly-cis-dolichol + a di-trans,poly-cis-dolichyl phosphate + H(+) [RHEA:29535]
Member: dolichyl-P-Glc:Man9GlcNAc2-PP-dolichol alpha-1,3-glucosyltransferase (EC 2.4.1.267). Genes: Alg6 (HALALB_R10269, A0A7K7NFK7)
  an alpha-D-Man-(1->2)-alpha-D-Man-(1->2)-alpha-D-Man-(1->3)-[alpha-D-Man-(1->2)-alpha-D-Man-(1->3)-[alpha-D-Man-(1->2)-alpha-D-Man-(1->6)]-alpha-D-Man-(1->6)]-beta-D-Man-(1->4)-beta-D-GlcNAc-(1->4)-alpha-D-GlcNAc-diphospho-di-trans,poly-cis-dolichol + a di-trans,poly-cis-dolichyl beta-D-glucosyl phosphate = an alpha-D-Glc-(1->3)-alpha-D-Man-(1->2)-alpha-D-Man-(1->2)-alpha-D-Man-(1->3)-[alpha-D-Man-(1->2)-alpha-D-Man-(1->3)-[alpha-D-Man-(1->2)-alpha-D-Man-(1->6)]-alpha-D-Man-(1->6)]-beta-D-Man-(1->4)-beta-D-GlcNAc-(1->4)-alpha-D-GlcNAc-diphospho-di-trans,poly-cis-dolichol + a di-trans,poly-cis-dolichyl phosphate + H(+) [RHEA:30635]
Member: glucosylceramide beta-1,4-galactosyltransferase (EC 2.4.1.274). Genes: B4galt5 (HALALB_R02019, A0A7K7N065), B4galt6 (HALALB_R06106, A0A7K7NQ84)
  a beta-D-glucosyl-(1<->1')-N-acylsphing-4-enine + UDP-alpha-D-galactose = a beta-D-Gal-(1->4)-beta-D-Glc-(1<->1)-Cer(d18:1(4E)) + UDP + H(+) [RHEA:31495]
Member: protein O-mannose beta-1,4-N-acetylglucosaminyltransferase (EC 2.4.1.312). Genes: Pomgnt2 (HALALB_R04387, A0A091PAD1)
  3-O-(alpha-D-mannosyl)-L-threonyl-[protein] + UDP-N-acetyl-alpha-D-glucosamine = 3-O-(N-acetyl-beta-D-glucosaminyl-(1->4)-alpha-D-mannosyl)-L-threonyl-[protein] + UDP + H(+) [RHEA:37663]
Member. Genes: B4gat1 (HALALB_R12507, A0A7K7NZR5)
  3-O-[beta-D-Xyl-(1->4)-Rib-ol-P-Rib-ol-P-3-beta-D-GalNAc-(1->3)-beta-D-GlcNAc-(1->4)-(O-6-P-alpha-D-Man)]-Thr-[protein] + UDP-alpha-D-glucuronate = 3-O-[beta-D-GlcA-(1->3)-beta-D-Xyl-(1->4)-Rib-ol-P-Rib-ol-P-3-beta-D-GalNAc-(1->3)-beta-D-GlcNAc-(1->4)-(O-6-P-alpha-D-Man)]-Thr-[protein] + UDP + H(+) [RHEA:46860]
Member: polypeptide N-acetylgalactosaminyltransferase (EC 2.4.1.41). Genes: Galnt11 (HALALB_R08318, A0A091P158), Galnt14 (HALALB_R05138, A0A7K7MW54), Galnt3 (HALALB_R09324, A0A7K7MYC8), Galntl6 (HALALB_R15059, A0A7K7MZ42), Galnt7 (HALALB_R15066, A0A7K7MZ83), Galnt10 (HALALB_R08074, A0A7K7N7M6), Galnt16 (HALALB_R08499, A0A7K7NCU0), Galnt2 (HALALB_R08301, A0A7K7NEP8), Galnt6 (HALALB_R06548, A0A7K7NWR6)
  L-threonyl-[protein] + UDP-N-acetyl-alpha-D-galactosamine = a 3-O-[N-acetyl-alpha-D-galactosaminyl]-L-threonyl-[protein] + UDP + H(+) [RHEA:52424]
  L-seryl-[protein] + UDP-N-acetyl-alpha-D-galactosamine = a 3-O-[N-acetyl-alpha-D-galactosaminyl]-L-seryl-[protein] + UDP + H(+) [RHEA:23956]
Member: dolichyl-phosphate-mannose--protein mannosyltransferase (EC 2.4.1.109). Genes: Pomt1 (HALALB_R00961, A0A7K7NQL8)
  a di-trans,poly-cis-dolichyl beta-D-mannosyl phosphate + L-threonyl-[protein] = 3-O-(alpha-D-mannosyl)-L-threonyl-[protein] + a di-trans,poly-cis-dolichyl phosphate + H(+) [RHEA:53396]
  a di-trans,poly-cis-dolichyl beta-D-mannosyl phosphate + L-seryl-[protein] = 3-O-(alpha-D-mannosyl)-L-seryl-[protein] + a di-trans,poly-cis-dolichyl phosphate + H(+) [RHEA:17377]
Member: D-ribitol-5-phosphate cytidylyltransferase (EC 2.7.7.40). Genes: Ispd (HALALB_R11489, A0A7K7MRT9)
  D-ribose 5-phosphate + CTP + H(+) = CDP-D-ribose + diphosphate [RHEA:53872]
  D-ribitol 5-phosphate + CTP + H(+) = CDP-L-ribitol + diphosphate [RHEA:12456]
  D-ribulose 5-phosphate + CTP + H(+) = CDP-D-ribulose + diphosphate [RHEA:53612]
Member. Genes: Pomgnt1_0 (HALALB_R08916, A0A7K7NYP1)
  3-O-(alpha-D-mannosyl)-L-threonyl-[protein] + UDP-N-acetyl-alpha-D-glucosamine = 3-O-(N-acetyl-beta-D-glucosaminyl-(1->2)-alpha-D-mannosyl)-L-threonyl-[protein] + UDP + H(+) [RHEA:54128]
Member. Genes: Fut7 (HALALB_R05938, A0A7K7NRH4)
  an N-acetyl-alpha-neuraminyl-(2->3)-beta-D-galactosyl-(1->4)-N-acetyl-beta-D-glucosaminyl derivative + GDP-beta-L-fucose = an alpha-Neu5Ac-(2->3)-beta-D-Gal-(1->4)-[alpha-L-Fuc-(1->3)]-beta-D-GlcNAc derivative + GDP + H(+) [RHEA:56076]
Member: 4-galactosyl-N-acetylglucosaminide 3-alpha-L-fucosyltransferase (EC 2.4.1.152); 3-galactosyl-N-acetylglucosaminide 4-alpha-L-fucosyltransferase (EC 2.4.1.65). Genes: Fut6 (HALALB_R06271, A0A7K7NBR7)
  an N-acetyl-alpha-neuraminyl-(2->3)-beta-D-galactosyl-(1->4)-N-acetyl-beta-D-glucosaminyl derivative + GDP-beta-L-fucose = an alpha-Neu5Ac-(2->3)-beta-D-Gal-(1->4)-[alpha-L-Fuc-(1->3)]-beta-D-GlcNAc derivative + GDP + H(+) [RHEA:56076]
  a beta-D-galactosyl-(1->4)-N-acetyl-beta-D-glucosaminyl derivative + GDP-beta-L-fucose = a beta-D-galactosyl-(1->4)-[alpha-L-fucosyl-(1->3)]-N-acetyl-beta-D-glucosaminyl derivative + GDP + H(+) [RHEA:14257]
  an alpha-Neu5Ac-(2->3)-beta-D-Gal-(1->4)-beta-D-GlcNAc-(1->3)-beta-D-Gal-(1->4)-[alpha-L-Fuc-(1->3)]-beta-D-GlcNAc derivative + GDP-beta-L-fucose = an alpha-Neu5Ac-(2->3)-beta-D-Gal-(1->4)-[alpha-L-Fuc-(1->3)]-beta-D-GlcNAc-(1->3)-beta-D-Gal-(1->4)-[alpha-L-Fuc-(1->3)]-beta-D-GlcNAc derivative + GDP + H(+) [RHEA:52864]
  beta-D-galactosyl-(1->4)-N-acetyl-D-glucosamine + GDP-beta-L-fucose = beta-D-galactosyl-(1->4)-[alpha-L-fucosyl-(1->3)]-N-acetyl-D-glucosamine + GDP + H(+) [RHEA:62824]
  a beta-D-galactosyl-(1->3)-N-acetyl-beta-D-glucosaminyl derivative + GDP-beta-L-fucose = a beta-D-galactosyl-(1->3)-[alpha-L-fucosyl-(1->4)]-N-acetyl-beta-D-glucosaminyl derivative + GDP + H(+) [RHEA:23628]
  an alpha-Neu5Ac-(2->3)-beta-D-Gal-(1->3)-D-GlcNAc derivative + GDP-beta-L-fucose = an alpha-Neu5Ac-(2->3)-beta-D-Gal-(1->3)-[alpha-L-Fuc-(1->4)]-beta-D-GlcNAc derivative + GDP + H(+) [RHEA:62904]
Member: 4-galactosyl-N-acetylglucosaminide 3-alpha-L-fucosyltransferase (EC 2.4.1.152). Genes: Fut9 (HALALB_R15901, A0A7K7N3F7)
  an N-acetyl-alpha-neuraminyl-(2->3)-beta-D-galactosyl-(1->4)-N-acetyl-beta-D-glucosaminyl derivative + GDP-beta-L-fucose = an alpha-Neu5Ac-(2->3)-beta-D-Gal-(1->4)-[alpha-L-Fuc-(1->3)]-beta-D-GlcNAc derivative + GDP + H(+) [RHEA:56076]
  a beta-D-galactosyl-(1->4)-N-acetyl-beta-D-glucosaminyl derivative + GDP-beta-L-fucose = a beta-D-galactosyl-(1->4)-[alpha-L-fucosyl-(1->3)]-N-acetyl-beta-D-glucosaminyl derivative + GDP + H(+) [RHEA:14257]
  an alpha-Neu5Ac-(2->3)-beta-D-Gal-(1->4)-beta-D-GlcNAc-(1->3)-beta-D-Gal-(1->4)-beta-D-GlcNAc derivative + GDP-beta-L-fucose = an alpha-Neu5Ac-(2->3)-beta-D-Gal-(1->4)-beta-D-GlcNAc-(1->3)-beta-D-Gal-(1->4)-[alpha-L-Fuc-(1->3)]-beta-D-GlcNAc derivative + GDP + H(+) [RHEA:68044]
  a neolactoside nLc4Cer + GDP-beta-L-fucose = a neolactoside III(3)-alpha-Fuc-nLc4Cer + GDP + H(+) [RHEA:48376]
  alpha-N-glycoloylneuraminosyl-(2->3)-beta-D-galactosyl-(1->4)-N-acetyl-beta-D-glucosaminyl-(1->3)-beta-D-galactosyl-(1->4)-N-acetyl-beta-D-glucosaminyl-(1->3)-beta-D-galactosyl-(1->4)-beta-D-glucosyl-(1<->1')-ceramide + GDP-beta-L-fucose = alpha-N-glycoloylneuraminosyl-(2->3)-beta-D-galactosyl-(1->4)-N-acetyl-beta-D-glucosaminyl-(1->3)-beta-D-galactosyl-(1->4)-[alpha-L-fucosyl-(1->3)]-N-acetyl-beta-D-glucosaminyl-(1->3)-beta-D-galactosyl-(1->4)-beta-D-glucosyl-(1<->1')-ceramide + GDP + H(+) [RHEA:48388]
  an alpha-L-Fuc-(1->2)-beta-D-Gal-(1->4)-beta-D-GlcNAc derivative + GDP-beta-L-fucose = an alpha-L-Fuc-(1->2)-beta-D-Gal-(1->4)-[alpha-L-Fuc-(1->3)]-beta-D-GlcNAc derivative + GDP + H(+) [RHEA:77191]
  beta-D-Gal-(1->4)-beta-D-GlcNAc-(1->3)-beta-D-Gal-(1->4)-D-Glc + GDP-beta-L-fucose = beta-D-Gal-(1->4)-[alpha-L-Fuc-(1->3)]-beta-D-GlcNAc-(1->3)-beta-D-Gal-(1->4)-D-Glc + GDP + H(+) [RHEA:77187]
  alpha-D-galactosyl-(1->3)-beta-D-galactosyl-(1->4)-N-acetyl-beta-D-glucosaminyl-(1->3)-beta-D-galactosyl-(1->4)-beta-D-glucosyl-(1<->1')-ceramide + GDP-beta-L-fucose = a neolactoside IV(3)-alpha-Gal,III(3)-alpha-Fuc-nLc4Cer + GDP + H(+) [RHEA:48380]
Member: 4-galactosyl-N-acetylglucosaminide 3-alpha-L-fucosyltransferase (EC 2.4.1.152). Genes: Fut4 (HALALB_R01011, A0A7K7N6B2)
  an N-acetyl-alpha-neuraminyl-(2->3)-beta-D-galactosyl-(1->4)-N-acetyl-beta-D-glucosaminyl derivative + GDP-beta-L-fucose = an alpha-Neu5Ac-(2->3)-beta-D-Gal-(1->4)-[alpha-L-Fuc-(1->3)]-beta-D-GlcNAc derivative + GDP + H(+) [RHEA:56076]
  a beta-D-galactosyl-(1->4)-N-acetyl-beta-D-glucosaminyl derivative + GDP-beta-L-fucose = a beta-D-galactosyl-(1->4)-[alpha-L-fucosyl-(1->3)]-N-acetyl-beta-D-glucosaminyl derivative + GDP + H(+) [RHEA:14257]
  an alpha-Neu5Ac-(2->3)-beta-D-Gal-(1->4)-beta-D-GlcNAc-(1->3)-beta-D-Gal-(1->4)-beta-D-GlcNAc derivative + GDP-beta-L-fucose = an alpha-Neu5Ac-(2->3)-beta-D-Gal-(1->4)-beta-D-GlcNAc-(1->3)-beta-D-Gal-(1->4)-[alpha-L-Fuc-(1->3)]-beta-D-GlcNAc derivative + GDP + H(+) [RHEA:68044]
  an alpha-Neu5Ac-(2->3)-beta-D-Gal-(1->4)-beta-D-GlcNAc6S derivative + GDP-beta-L-fucose = an alpha-Neu5Ac-(2->3)-beta-D-Gal-(1->4)-[alpha-L-Fuc-(1->3)]-beta-D-GlcNAc6S derivative + GDP + H(+) [RHEA:62004]
Member. Genes: Uggt1 (HALALB_R08881, A0A7K7NYN8)
  N(4)-(alpha-D-Man-(1->2)-alpha-D-Man-(1->2)-alpha-D-Man-(1->3)-[alpha-D-Man-(1->2)-alpha-D-Man-(1->3)-[alpha-D-Man-(1->2)-alpha-D-Man-(1->6)]-alpha-D-Man-(1->6)]-beta-D-Man-(1->4)-beta-D-GlcNAc-(1->4)-beta-D-GlcNAc)-L-asparaginyl-[protein] (N-glucan mannose isomer 9A1,2,3B1,2,3) + UDP-alpha-D-glucose = N(4)-(alpha-D-Glc-(1->3)-alpha-D-Man-(1->2)-alpha-D-Man-(1->2)-alpha-D-Man-(1->3)-[alpha-D-Man-(1->2)-alpha-D-Man-(1->3)-[alpha-D-Man-(1->2)-alpha-D-Man-(1->6)]-alpha-D-Man-(1->6)]-beta-D-Man-(1->4)-beta-D-GlcNAc-(1->4)-beta-D-GlcNAc)-L-asparaginyl-[protein] + UDP + H(+) [RHEA:61304]
Member: peptide-O-fucosyltransferase (EC 2.4.1.221). Genes: Fut11 (HALALB_R08205, A0A7K7MX21), Pofut1 (HALALB_R14605, A0A7K7NND8)
  L-seryl-[protein] + GDP-beta-L-fucose = 3-O-(alpha-L-fucosyl)-L-seryl-[protein] + GDP + H(+) [RHEA:63644]
  L-threonyl-[protein] + GDP-beta-L-fucose = 3-O-(alpha-L-fucosyl)-L-threonyl-[protein] + GDP + H(+) [RHEA:70491]
Member: peptide-O-fucosyltransferase (EC 2.4.1.221). Genes: Fut10 (HALALB_R02965, A0A091P5A6)
  L-threonyl-[protein] + GDP-beta-L-fucose = 3-O-(alpha-L-fucosyl)-L-threonyl-[protein] + GDP + H(+) [RHEA:70491]
  L-seryl-[protein] + GDP-beta-L-fucose = 3-O-(alpha-L-fucosyl)-L-seryl-[protein] + GDP + H(+) [RHEA:63644]
Member: polyprenal reductase (EC 1.3.1.94); 3-oxo-5alpha-steroid 4-dehydrogenase (NADP(+)) (EC 1.3.1.22). Genes: Srd5a3 (HALALB_R11442, A0A7K7MY35)
  a di-trans,poly-cis-dolichal + NADP(+) = a di-trans,poly-cis-polyprenal + NADPH + H(+) [RHEA:80727]
  a 3-oxo-5alpha-steroid + NADP(+) = a 3-oxo-Delta(4)-steroid + NADPH + H(+) [RHEA:54384]
  17beta-hydroxy-5alpha-androstan-3-one + NADP(+) = testosterone + NADPH + H(+) [RHEA:50820]
  androst-4-ene-3,17-dione + NADPH + H(+) = 5alpha-androstan-3,17-dione + NADP(+) [RHEA:50816]
Other members. Genes: Pomt2 (HALALB_R02363, A0A091PMG9), Alg8 (HALALB_R12866, A0A091PS96), Alg9 (HALALB_R03312, A0A091Q8L9), Ext1 (HALALB_R11296, A0A7K7MR59), B4galt3_0 (HALALB_R07722, A0A7K7MSY8), Rpn1 (HALALB_R12778, A0A7K7MUQ7), Tusc3 (HALALB_R11431, A0A7K7MXY6), Dad1 (HALALB_R01708, A0A7K7MYM4), Galnt13 (HALALB_R13537, A0A7K7N3P0), Galnt9 (HALALB_R10786, A0A7K7N491), Tmtc3 (HALALB_R04930, A0A7K7N5E0), Galnt4 (HALALB_R15848, A0A7K7N632), Tmtc2 (HALALB_R04925, A0A7K7N6G6), Magt1 (HALALB_R02059, A0A7K7N8X0), Dpm2 (HALALB_R14789, A0A7K7N9G5), Galnt1 (HALALB_R13971, A0A7K7NCJ4), Ostc (HALALB_R07191, A0A7K7NEN0), Galnt17 (HALALB_R14980, A0A7K7NF22), Tmtc4 (HALALB_R02699, A0A7K7NI15), Rpn2 (HALALB_R15169, A0A7K7NM56), Ddost_0 (HALALB_R01156, A0A7K7NW21), Dpm3 (HALALB_R16011, A0A7K7NW97), Ddost_1 (HALALB_R16687, A0A7K7NWI0), Ogt (HALALB_R02800, A0A7K7NXZ2)

Pathway: protein glycosylation (protein modification) in Haliaeetus albicilla.
